Cellular senescence - Bos mutus (wild yak)
KEGG pathway bom04218
Organism: Bos mutus (wild yak) (Eukaryotes > Animals > Mammals > Artiodactyla)
Derived from the reference map by orthology, which does not show that the pathway is active here.
Class: Cellular Processes > Cell growth and death

Cellular senescence is a state of irreversible cellular arrest and can be triggered by a number of factors, such as telomere shortening, oncogene activation, irradiation, DNA damage and oxidative stress. It is characterized by enlarged flattened morphology, senescence-associated beta-galactosidase (SA-b-gal) activity, secretion of inflammatory cytokines, growth factors and matrix metalloproteinases, as part of the senescence-associated secretory phenotype (SASP). Cellular senescence is functionally associated with many biological processes including aging, tumor suppression, placental biology, embryonic development, and wound healing.

## Interactions and regulation (reference wiring, genes placed by orthology)
  Key: -> activation, -| inhibition, => induced expression, =| repressed expression, --- binding, -+- dissociation, ..> indirect effect, -/- lost interaction, ... state change.
  TGFB1/TGFB2/TGFB3 -> TGFBR1/TGFBR2
  TGFBR1/TGFBR2 -> SMAD2/SMAD3
  CDK4/CDK6 --- CCND1/CCND2/CCND3
  the complex of CDK4/CDK6 + CCND1/CCND2/CCND3 -| RB1/RBL1/RBL2 (phosphorylation)
  RB1/RBL1/RBL2 -| E2F1 group (E2F1, E2F2, E2F3, E2F5, E2F4)
  E2F1 group => MYBL2; FOXM1/102266685 [FOXM]
  MYBL2 --- LIN9 group (LIN9, LIN37, LIN52, LIN54, RBBP4)
  FOXM1/102266685 [FOXM] --- LIN9 group
  PIK3CA group (PIK3CA, PIK3CD, PIK3CB, PIK3R1, PIK3R3, PIK3R2) -| FOXO1/FOXO3 (indirect effect)
  FOXO1/FOXO3 --- SMAD2/SMAD3
  102288356 [MHC1] group (102288356 [MHC1], 102275624 [MHC1], 102268170 [MHC1], 102278231 [MHC1], 102286220 [MHC1], 102286791 [MHC1], 102281193 [MHC1], 102272326 [MHC1], 102270654 [MHC1]) => CDKN1A (indirect effect)
  CDKN1A -| the complex of CDK2 + CCNE2/CCNE1
  the complex of CDK2 + CCNE2/CCNE1 -| RB1/RBL1/RBL2 (phosphorylation)
  SIRT1 -| FOXO3
  FOXO3 => CDKN1A
  CDKN1A -| the complex of CDK2 + CCNA2/CCNA1; the complex of CDK2 + CCNE2/CCNE1; the complex of CDK4/CDK6 + CCND1/CCND2/CCND3
  the complex of CDK4/CDK6 + CCND1/CCND2/CCND3 -| RB1/RBL1/RBL2 (phosphorylation)
  the complex of CDK2 + CCNE2/CCNE1 -| RB1/RBL1/RBL2 (phosphorylation)
  the complex of CDK2 + CCNA2/CCNA1 -> MYBL2 (phosphorylation)
  PTEN -| Phosphatidylinositol-3,4,5-trisphosphate
  Phosphatidylinositol-3,4,5-trisphosphate -> AKT2/AKT3/AKT1
  AKT2/AKT3/AKT1 -| FOXO3; TSC1/TSC2 (phosphorylation)
  TSC1/TSC2 -| RHEB/102267219 [RHEB]
  RHEB/102267219 [RHEB] -> MTOR
  MTOR -> TP53 (indirect effect)
  TP53 => CDKN1A
  the complex of SMAD2/SMAD3 + FOXO1/FOXO3 => CDKN1A
  CDK2 --- CCNE2/CCNE1
  KRAS group (KRAS, NRAS, RRAS, RRAS2, MRAS, HRAS, 102278591 [HRAS]) -> PIK3CA group; RASSF5; RAF1; CDKN2A
  KRAS group -> Hydroxyl radical/Hydrogen peroxide
  PIK3CA group -> Phosphatidylinositol-3,4,5-trisphosphate
  RASSF5 -> HIPK4 group (HIPK4, HIPK1, HIPK3, HIPK2); PPP1CA/PPP1CC/PPP1CB
  HIPK4 group -> TP53 (phosphorylation)
  PPP1CA/PPP1CC/PPP1CB -> RB1/RBL1/RBL2 (dephosphorylation)
  RAF1 -> MAP2K1/MAP2K2 (phosphorylation)
  MAP2K1/MAP2K2 -> MAPK3/MAPK1 (phosphorylation)
  MAPK3/MAPK1 -> ETS1; MAPK13 group (MAPK13, MAPK14, MAPK11, MAPK12) (phosphorylation)
  ETS1 => CDKN2A
  CDKN2A -| the complex of CDK4/CDK6 + CCND1/CCND2/CCND3
  MAPK13 group -> TP53; CDKN2A (phosphorylation)
  TP53 -> GADD45G/GADD45B/GADD45A
  GADD45G/GADD45B/GADD45A -| the complex of CDK1 + CCNB1/CCNB2/CCNB3
  CDKN2A -| MDM2
  MDM2 -| TP53
  Hydroxyl radical/Hydrogen peroxide -> MAP2K3/MAP2K6
  MAP2K3/MAP2K6 -> MAPK13 group (phosphorylation)
  MYC -> CDKN2A
  the complex of RASSF5 + BTRC/FBXW11 -| MDM2
  the complex of MRE11 + RAD50 + NBN --- RAD50
  the complex of MRE11 + RAD50 + NBN -> ATM/102270218 [ATM] (phosphorylation)
  ATM/102270218 [ATM] -| SQSTM1
  ATM/102270218 [ATM] -> CHEK2 (phosphorylation)
  CHEK2 -> TP53 (phosphorylation)
  SQSTM1 -| GATA4
  GATA4 => TRAF3IP2; IL1A
  IL1A -> NFKB1/RELA (indirect effect)
  TRAF3IP2 -> NFKB1/RELA (indirect effect)
  the complex of RAD9A/RAD9B + RAD1 + HUS1 --- RAD1
  the complex of RAD9A/RAD9B + RAD1 + HUS1 -> ATR (phosphorylation)
  ATR -> CHEK1 (phosphorylation)
  ATR -| SQSTM1
  CHEK1 -> TP53 (phosphorylation)
  CHEK1 -| CDC25A (phosphorylation)
  CDC25A -> the complex of CDK1 + CCNB1/CCNB2/CCNB3; the complex of CDK2 + CCNE2/CCNE1; the complex of CDK4/CDK6 + CCND1/CCND2/CCND3
  the complex of CDK2 + CCNE2/CCNE1 -| RB1/RBL1/RBL2 (phosphorylation)
  the complex of CDK4/CDK6 + CCND1/CCND2/CCND3 -| RB1/RBL1/RBL2 (phosphorylation)
  SIRT1 -| TP53
  CDK2 --- CCNA2/CCNA1
  CDK1 --- CCNB1/CCNB2/CCNB3
  Sirolimus -| MTOR
  MTOR -| EIF4EBP1 (phosphorylation)
  MAPKAPK2 -| ZFP36L1/ZFP36L2 (phosphorylation)
  Calcium cation -> CALML6 group (CALML6, CALM1, CALM2, CALM3, CALML3, CALML4, 102280361 [CALM], 102287375 [CALM], 102265605 [CALM], 102266295 [CALM], 102271961 [CALM]); CAPN1/CAPN2
  CAPN1/CAPN2 -> IL1A
  CALML6 group -> PPP3CB group (PPP3CB, PPP3CC, PPP3CA, PPP3R1, PPP3R2)
  PPP3CB group -> NFATC1 group (NFATC1, NFATC2, NFATC3, NFATC4, 102286049 [NFATC1]) (dephosphorylation)
  SLC25A5 group (SLC25A5, SLC25A4, SLC25A6, SLC25A31) --- the complex of SLC25A5 group + VDAC1/VDAC2/VDAC3 + PPID

## Genes
  TGFB1 (102283357): transforming growth factor beta-1 proprotein isoform X2 [K13375]
  TGFB2 (102283491): transforming growth factor beta-2 proprotein isoform X1 [K13376]
  TGFB3 (102265567): transforming growth factor beta-3 proprotein [K13377]
  TGFBR1 (102283685): TGF-beta receptor type-1 isoform X1 [K04674; EC 2.7.11.30]
  TGFBR2 (102267018): TGF-beta receptor type-2 [K04388; EC 2.7.11.30]
  SMAD2 (102286495): mothers against decapentaplegic homolog 2 isoform X1 [K04500]
  SMAD3 (102282627): mothers against decapentaplegic homolog 3 [K23605]
  CDK4 (102278545): cyclin-dependent kinase 4 [K02089; EC 2.7.11.22]
  CDK6 (102264992): cyclin-dependent kinase 6 [K02091; EC 2.7.11.22]
  CCND1 (102270546): G1/S-specific cyclin-D1 [K04503]
  CCND2 (102272576): G1/S-specific cyclin-D2 [K10151]
  CCND3 (102268077): G1/S-specific cyclin-D3 isoform X1 [K10152]
  RB1 (102267169): retinoblastoma-associated protein isoform X1 [K06618]
  RBL1 (102286105): retinoblastoma-like protein 1 isoform X1 [K04681]
  RBL2 (102271403): retinoblastoma-like protein 2 isoform X1 [K16332]
  E2F1 (102274863): transcription factor E2F1 [K17454]
  E2F2 (102268181): transcription factor E2F2 [K09389]
  E2F3 (102270876): transcription factor E2F3 isoform X1 [K06620]
  E2F5 (102281676): transcription factor E2F5 [K04682]
  E2F4 (102271624): transcription factor E2F4 isoform X2 [K04682]
  PIK3CA (102274553): phosphatidylinositol 4,5-bisphosphate 3-kinase catalytic subunit alpha isoform [K00922; EC 2.7.1.153]
  PIK3CD (102274461): phosphatidylinositol 4,5-bisphosphate 3-kinase catalytic subunit delta isoform isoform X1 [K00922; EC 2.7.1.153]
  PIK3CB (102277548): phosphatidylinositol 4,5-bisphosphate 3-kinase catalytic subunit beta isoform [K00922; EC 2.7.1.153]
  PIK3R1 (102266922): phosphatidylinositol 3-kinase regulatory subunit alpha isoform X1 [K02649]
  PIK3R3 (102280296): phosphatidylinositol 3-kinase regulatory subunit gamma isoform X1 [K02649]
  PIK3R2 (102286868): phosphatidylinositol 3-kinase regulatory subunit beta [K02649]
  FOXO1 (102284612): forkhead box protein O1 [K07201]
  FOXO3 (102287014): forkhead box protein O3 isoform X1 [K09408]
  CDKN1A (102268672): cyclin-dependent kinase inhibitor 1 [K06625]
  CDK2 (102277344): cyclin-dependent kinase 2 isoform X2 [K02206; EC 2.7.11.22]
  CCNE2 (102284697): LOW QUALITY PROTEIN: G1/S-specific cyclin-E2 [K06626]
  CCNE1 (102271261): G1/S-specific cyclin-E1 isoform X1 [K06626]
  102288356: H-2 class I histocompatibility antigen, Q10 alpha chain [K06751]
  102275624: BOLA class I histocompatibility antigen, alpha chain BL3-6-like [K06751]
  102268170: BOLA class I histocompatibility antigen, alpha chain BL3-7 [K06751]
  102278231: BOLA class I histocompatibility antigen, alpha chain BL3-7-like [K06751]
  102286220: BOLA class I histocompatibility antigen, alpha chain BL3-6 [K06751]
  102286791: BOLA class I histocompatibility antigen, alpha chain BL3-7-like [K06751]
  102281193: BOLA class I histocompatibility antigen, alpha chain BL3-7 [K06751]
  102272326: BOLA class I histocompatibility antigen, alpha chain BL3-7 [K06751]
  102270654: BOLA class I histocompatibility antigen, alpha chain BL3-7-like [K06751]
  KRAS (102286500): GTPase KRas isoform X1 [K07827]
  NRAS (102269203): GTPase NRas [K07828]
  RRAS (102279307): ras-related protein R-Ras [K07829]
  RRAS2 (102283530): ras-related protein R-Ras2 isoform X1 [K07830]
  MRAS (102276240): ras-related protein M-Ras [K07831]
  102278591: GTPase HRas [K02833]
  HRAS (102277011): GTPase HRas isoform X1 [K02833]
  AKT2 (102275199): AKT serine/threonine kinase 2 [K04456; EC 2.7.11.1]
  AKT3 (102265427): RAC-gamma serine/threonine-protein kinase isoform X1 [K04456; EC 2.7.11.1]
  AKT1 (102283212): RAC-alpha serine/threonine-protein kinase [K04456; EC 2.7.11.1]
  TSC1 (102280709): hamartin isoform X1 [K07206]
  TSC2 (102267343): tuberin isoform X1 [K07207]
  RHEB (102277658): GTP-binding protein Rheb isoform X1 [K07208]
  102267219: Ras homolog enriched in brain [K07208]
  MTOR (102281727): serine/threonine-protein kinase mTOR [K07203; EC 2.7.11.1]
  PTEN (102268478): phosphatidylinositol 3,4,5-trisphosphate 3-phosphatase and dual-specificity protein phosphatase PTEN [K01110; EC 3.1.3.16, 3.1.3.48, 3.1.3.67]
  SIRT1 (102276604): sirtuin 1 [K11411; EC 2.3.1.286]
  CCNA2 (102274455): cyclin-A2 [K06627]
  CCNA1 (102276514): cyclin-A1 [K06627]
  MYBL2 (102280182): MYB proto-oncogene like 2 [K21769]
  LIN9 (102271467): lin-9 DREAM MuvB core complex component [K21773]
  LIN37 (102277935): lin-37 DREAM MuvB core complex component [K21774]
  LIN52 (102276828): lin-52 DREAM MuvB core complex component [K21775]
  LIN54 (102277046): lin-54 DREAM MuvB core complex component [K21776]
  RBBP4 (102268474): RB binding protein 4, chromatin remodeling factor [K10752]
  102266685: forkhead box protein M1-like [K09406]
  FOXM1 (102287371): forkhead box M1 [K09406]
  MYC (102274304): LOW QUALITY PROTEIN: myc proto-oncogene protein [K04377]
  CDKN2A (102284461): cyclin dependent kinase inhibitor 2A [K06621]
  MDM2 (102287490): E3 ubiquitin-protein ligase Mdm2 isoform X2 [K06643; EC 2.3.2.27]
  TP53 (102272370): cellular tumor antigen p53 [K04451]
  RASSF5 (102271221): Ras association domain family member 5 [K08015]
  BTRC (102280912): beta-transducin repeat containing E3 ubiquitin protein ligase [K03362]
  FBXW11 (102273208): F-box and WD repeat domain containing 11 [K03362]
  HIPK4 (102276621): homeodomain interacting protein kinase 4 [K08826; EC 2.7.11.1]
  HIPK1 (102267073): homeodomain interacting protein kinase 1 [K08826; EC 2.7.11.1]
  HIPK3 (102278306): homeodomain interacting protein kinase 3 [K08826; EC 2.7.11.1]
  HIPK2 (102269280): homeodomain interacting protein kinase 2 [K08826; EC 2.7.11.1]
  PPP1CA (102270793): serine/threonine-protein phosphatase PP1-alpha catalytic subunit [K06269; EC 3.1.3.16]
  PPP1CC (102275429): serine/threonine-protein phosphatase PP1-gamma catalytic subunit [K06269; EC 3.1.3.16]
  PPP1CB (102266876): serine/threonine-protein phosphatase PP1-beta catalytic subunit [K06269; EC 3.1.3.16]
  RAF1 (102288216): RAF proto-oncogene serine/threonine-protein kinase isoform X1 [K04366; EC 2.7.11.1]
  MAP2K1 (102280670): dual specificity mitogen-activated protein kinase kinase 1 isoform X1 [K04368; EC 2.7.12.2]
  MAP2K2 (102271710): dual specificity mitogen-activated protein kinase kinase 2 isoform X2 [K04369; EC 2.7.12.2]
  MAPK3 (102272368): mitogen-activated protein kinase 3 [K04371; EC 2.7.11.24]
  MAPK1 (102284931): mitogen-activated protein kinase 1 [K04371; EC 2.7.11.24]
  ETS1 (102267789): ETS proto-oncogene 1, transcription factor [K02678]
  MAP2K3 (102267773): dual specificity mitogen-activated protein kinase kinase 3 [K04432; EC 2.7.12.2]
  MAP2K6 (102272962): dual specificity mitogen-activated protein kinase kinase 6 isoform X3 [K04433; EC 2.7.12.2]
  MAPK13 (102271030): mitogen-activated protein kinase 13 isoform X1 [K04441; EC 2.7.11.24]
  MAPK14 (102271320): mitogen-activated protein kinase 14 isoform X1 [K04441; EC 2.7.11.24]
  MAPK11 (106701244): mitogen-activated protein kinase 11 isoform X1 [K04441; EC 2.7.11.24]
  MAPK12 (102285848): LOW QUALITY PROTEIN: mitogen-activated protein kinase 12 [K04441; EC 2.7.11.24]
  GADD45G (102276116): growth arrest and DNA damage-inducible protein GADD45 gamma [K04402]
  GADD45B (102266978): growth arrest and DNA damage-inducible protein GADD45 beta [K04402]
  GADD45A (102288000): growth arrest and DNA damage-inducible protein GADD45 alpha [K04402]
  CDK1 (102287071): cyclin-dependent kinase 1 isoform X2 [K02087; EC 2.7.11.22, 2.7.11.23]
  CCNB1 (102264536): G2/mitotic-specific cyclin-B1 [K05868]
  CCNB2 (102284855): cyclin B2 [K21770]
  CCNB3 (102276872): G2/mitotic-specific cyclin-B3 isoform X1 [K21771]
  MRE11 (102268755): MRE11 homolog, double strand break repair nuclease [K10865]
  RAD50 (102272621): RAD50 double strand break repair protein [K10866; EC 3.6.-.-]
  NBN (102268487): nibrin [K10867]
  ATM (102278968): serine-protein kinase ATM isoform X1 [K04728; EC 2.7.11.1]
  102270218: serine-protein kinase ATM [K04728; EC 2.7.11.1]
  CHEK2 (102283552): LOW QUALITY PROTEIN: serine/threonine-protein kinase Chk2 [K06641; EC 2.7.11.1]
  RAD9A (102287638): RAD9 checkpoint clamp component A [K10994; EC 3.1.11.2]
  RAD9B (102278073): RAD9 checkpoint clamp component B [K10995]
  RAD1 (102271337): RAD1 checkpoint DNA exonuclease [K02830; EC 3.1.11.2]
  HUS1 (102287786): HUS1 checkpoint clamp component [K10903]
  ATR (102268491): serine/threonine-protein kinase ATR [K06640; EC 2.7.11.1]
  CHEK1 (102266500): serine/threonine-protein kinase Chk1 [K02216; EC 2.7.11.1]
  CDC25A (102285046): M-phase inducer phosphatase 1 isoform X1 [K06645; EC 3.1.3.48]
  SQSTM1 (102279447): sequestosome 1 [K14381]
  GATA4 (102284081): GATA binding protein 4 [K09183]
  TRAF3IP2 (102284665): TRAF3 interacting protein 2 [K21124]
  NFKB1 (102286969): nuclear factor NF-kappa-B p105 subunit isoform X1 [K02580]
  RELA (102268417): transcription factor p65 [K04735]
  IL1A (102282330): interleukin-1 alpha [K04383]
  IL6 (102287919): interleukin-6 [K05405]
  CXCL8 (102268124): interleukin-8 [K10030]
  IGFBP3 (102288361): insulin like growth factor binding protein 3 [K10138]
  SERPINE1 (102275884): plasminogen activator inhibitor 1 [K03982]
  EIF4EBP1 (102278368): eukaryotic translation initiation factor 4E-binding protein 1 [K07205]
  MAPKAPK2 (102274647): MAP kinase-activated protein kinase 2 [K04443; EC 2.7.11.1]
  ZFP36L1 (102287358): ZFP36 ring finger protein like 1 [K18753]
  ZFP36L2 (102288114): ZFP36 ring finger protein like 2 [K18753]
  CACNA1D (102271623): voltage-dependent L-type calcium channel subunit alpha-1D isoform X5 [K04851]
  TRPV4 (102272539): LOW QUALITY PROTEIN: transient receptor potential cation channel subfamily V member 4 [K04973]
  TRPM7 (102278251): transient receptor potential cation channel subfamily M member 7 [K04982; EC 2.7.11.1]
  CAPN1 (102283099): calpain-1 catalytic subunit [K01367; EC 3.4.22.52]
  CAPN2 (102276298): calpain-2 catalytic subunit [K03853; EC 3.4.22.53]
  102280361: calmodulin-alpha [K02183]
  CALML6 (102285968): LOW QUALITY PROTEIN: calmodulin-like protein 6 [K02183]
  CALM1 (102281667): calmodulin-1 isoform X1 [K02183]
  102287375: calmodulin [K02183]
  CALM2 (102268061): calmodulin-2 isoform X2 [K02183]
  102265605: calmodulin-alpha [K02183]
  102266295: calmodulin [K02183]
  CALM3 (102282476): calmodulin-3 [K02183]
  CALML3 (102269657): calmodulin-like protein 3 [K02183]
  102271961: calmodulin-2/4-like [K02183]
  CALML4 (102284406): calmodulin-like protein 4 [K02183]
  PPP3CB (102275863): serine/threonine-protein phosphatase 2B catalytic subunit beta isoform isoform X1 [K04348; EC 3.1.3.16]
  PPP3CC (102286752): serine/threonine-protein phosphatase 2B catalytic subunit gamma isoform isoform X2 [K04348; EC 3.1.3.16]
  PPP3CA (102266749): protein phosphatase 3 catalytic subunit alpha isoform X1 [K04348; EC 3.1.3.16]
  PPP3R1 (102272271): calcineurin subunit B type 1 [K06268]
  PPP3R2 (102277736): calcineurin subunit B type 2 [K06268]
  102286049: nuclear factor of activated T-cells, cytoplasmic 1 [K04446]
  NFATC1 (102285474): nuclear factor of activated T-cells, cytoplasmic 1 isoform X1 [K04446]
  NFATC2 (102277605): nuclear factor of activated T-cells, cytoplasmic 2 isoform X1 [K17332]
  NFATC3 (102281905): nuclear factor of activated T-cells, cytoplasmic 3 isoform X1 [K17333]
  NFATC4 (102285411): nuclear factor of activated T-cells, cytoplasmic 4 [K17334]
  ITPR1 (102269088): inositol 1,4,5-trisphosphate-gated calcium channel ITPR1 isoform X1 [K04958]
  ITPR2 (102269013): inositol 1,4,5-trisphosphate-gated calcium channel ITPR2 isoform X1 [K04959]
  ITPR3 (102271039): inositol 1,4,5-trisphosphate-gated calcium channel ITPR3 [K04960]
  SLC25A5 (102275932): ADP/ATP translocase 2 [K05863]
  SLC25A4 (102286445): ADP/ATP translocase 1 [K05863]
  SLC25A6 (102280125): ADP/ATP translocase 3 [K05863]
  SLC25A31 (102287077): ADP/ATP translocase 4 [K05863]
  PPID (102271597): peptidylprolyl isomerase D [K05864; EC 5.2.1.8]
  VDAC1 (102266916): non-selective voltage-gated ion channel VDAC1 [K05862]
  VDAC2 (102281314): voltage-dependent anion-selective channel protein 2 [K15040]
  VDAC3 (102280707): voltage-dependent anion-selective channel protein 3 [K15041]
  MCU (102264532): calcium uniporter protein, mitochondrial [K20858]

## Compounds on the reference map, across all species
Hydrogen peroxide; Calcium cation; Phosphatidylinositol-3,4,5-trisphosphate; Sirolimus; Hydroxyl radical

## Related pathways
  Calcium signaling pathway; FoxO signaling pathway; Cell cycle; p53 signaling pathway; mTOR signaling pathway
